L-tryptophan degradation via kynurenine pathway in Desmospora activa DSM 45169

Class: Amino-acid degradation. Proteins placed by automatic annotation (unreviewed entries).

Sub-pathway: L-kynurenine from L-tryptophan
Step 1 of 2: tryptophan 2,3-dioxygenase (EC 1.13.11.11). Genes: kynA (C8J48_1593, A0A2T4ZAS1)
  L-tryptophan + O2 = N-formyl-L-kynurenine [RHEA:24536]
Step 2 of 2: arylformamidase (EC 3.5.1.9). Genes: kynB (C8J48_1591, A0A2T4ZAR8)
  N-formyl-L-kynurenine + H2O = L-kynurenine + formate + H(+) [RHEA:13009]
